Glutathione metabolism - Thalassoporum mexicanum
KEGG pathway pseu00480
Organism: Thalassoporum mexicanum (Prokaryotes > Bacteria > Cyanobacteriota > Thalassoporum)
Projected from a reference pathway through KEGG orthologs, so not all of it need apply to this organism.
Class: Metabolism > Metabolism of other amino acids

Reactions:
gamma-L-Glutamyl-L-cysteine => Glutathione. ATP + gamma-L-Glutamyl-L-cysteine + Glycine <=> ADP + Orthophosphate + Glutathione (R00497, EC 6.3.2.3). Catalysed by glutathione synthase: Pse7367_3280.
5-Oxoproline => L-Glutamate. ATP + 5-Oxoproline + 2 H2O <=> ADP + Orthophosphate + L-Glutamate (R00251, EC 3.5.2.9). Catalysed by 5-oxoprolinase (ATP-hydrolysing): Pse7367_0894.
Glutathione => Glutathione disulfide. Hydrogen peroxide + 2 Glutathione <=> Glutathione disulfide + 2 H2O (R00274, EC 1.11.1.9). Catalysed by glutathione peroxidase: Pse7367_3393.
Cys-Gly => Glycine + L-Cysteine. Cys-Gly + H2O <=> L-Cysteine + Glycine (R00899, EC 3.4.11.1, 3.4.11.2). Catalysed by leucyl aminopeptidase: Pse7367_2498; aminopeptidase N: Pse7367_1630.
RX + Glutathione => R-S-Glutathione. RX + Glutathione <=> Halide + R-S-Glutathione (R03522, EC 2.5.1.18). Catalysed by glutathione S-transferase: Pse7367_1791, Pse7367_2989, Pse7367_3110.
R-S-Cysteinylglycine => S-Substituted L-cysteine + Glycine. R-S-Cysteinylglycine + H2O <=> S-Substituted L-cysteine + Glycine (R04951, EC 3.4.11.1, 3.4.11.2). Catalysed by leucyl aminopeptidase: Pse7367_2498; aminopeptidase N: Pse7367_1630.
NADP+ => NADPH. 6-Phospho-D-gluconate + NADP+ <=> D-Ribulose 5-phosphate + CO2 + NADPH + H+ (R01528, EC 1.1.1.44). Catalysed by 6-phosphogluconate dehydrogenase: Pse7367_0601.
NADP+ => NADPH. beta-D-Glucose 6-phosphate + NADP+ <=> D-Glucono-1,5-lactone 6-phosphate + NADPH + H+ (R02736, EC 1.1.1.363, 1.1.1.49). Catalysed by glucose-6-phosphate 1-dehydrogenase: Pse7367_0737.
Putrescine => Spermidine. S-Adenosylmethioninamine + Putrescine <=> 5'-Methylthioadenosine + Spermidine (R01920, EC 2.5.1.16). Catalysed by spermidine synthase: Pse7367_2516, Pse7367_3090.
Cadaverine => Aminopropylcadaverine. S-Adenosylmethioninamine + Cadaverine <=> 5'-Methylthioadenosine + Aminopropylcadaverine (R08359, EC 2.5.1.16). Catalysed by spermidine synthase: Pse7367_2516, Pse7367_3090.

Compounds on the reference map, across all species:
NADPH; NADP+; Acetyl-CoA; L-Glutamate; Glycine; Glutathione; Ascorbate; L-Ornithine; L-Cysteine; Glutathione disulfide; Putrescine; L-Amino acid; Spermidine; gamma-L-Glutamyl-L-cysteine; Spermine; RX; Cys-Gly; Cadaverine; 5-Oxoproline; Trypanothione; R-S-Glutathione; Trypanothione disulfide; Bis-gamma-glutamylcystine; (5-L-Glutamyl)-L-amino acid; Dehydroascorbate; S-Substituted L-cysteine; S-Substituted N-acetyl-L-cysteine; R-S-Cysteinylglycine; Glutathionylspermidine; Glutathionylspermine; Bis(glutathionyl)spermine; Bis(glutathionyl)spermine disulfide; Aminopropylcadaverine; Glutathionylaminopropylcadaverine; Homotrypanothione; Homotrypanothione disulfide; Tryparedoxin; Tryparedoxin disulfide

Related pathways:
Arginine biosynthesis; Alanine, aspartate and glutamate metabolism; Cysteine and methionine metabolism; Taurine and hypotaurine metabolism; Cyanoamino acid metabolism
